# Protein translocation > chloroplast > inner envelope TIC translocation system

Organism: Spirodela polyrhiza
Source: MapMan bin assignment (PLAZA 5.0)

Protein translocation > chloroplast > inner envelope TIC translocation system > TIC-20 complex (4):
- Spipo6G0063200
- Spipo5G0033800
- Spipo0G0144300
- Spipo9G0033200

Protein translocation > chloroplast > inner envelope TIC translocation system > translocation channel (Tic110) (1):
Spipo4G0114800

Protein translocation > chloroplast > inner envelope TIC translocation system > co-chaperone (Tic40) (1):
Spipo13G0019300

Protein translocation > chloroplast > inner envelope TIC translocation system > AAA-ATPase motor complex (6):
- Spipo0G0108500
- Spipo21G0036600
- Spipo2G0037500
- Spipo4G0093500
- Spipo5G0023300
- Spipo5G0046500

Protein translocation > chloroplast > inner envelope TIC translocation system > redox regulon complex (6):
- Spipo0G0081000
- Spipo16G0037600
- Spipo16G0037500
- Spipo28G0014300
- Spipo12G0050700
- Spipo2G0115100

Protein translocation > chloroplast > inner envelope TIC translocation system > regulatory factor (Tic22) (2):
Spipo7G0059300 Spipo4G0009700

Protein translocation > chloroplast > inner envelope TIC translocation system > TOC-TIC interconnecting protein (Tic236) (1):
Spipo21G0013000

Identifier: 23.1.3
Parent bin: Protein translocation > chloroplast
Child terms with annotated genes: Protein translocation > chloroplast > inner envelope TIC translocation system > TIC-20 complex (4); Protein translocation > chloroplast > inner envelope TIC translocation system > translocation channel (Tic110) (1); Protein translocation > chloroplast > inner envelope TIC translocation system > co-chaperone (Tic40) (1); Protein translocation > chloroplast > inner envelope TIC translocation system > AAA-ATPase motor complex (6); Protein translocation > chloroplast > inner envelope TIC translocation system > redox regulon complex (6); Protein translocation > chloroplast > inner envelope TIC translocation system > regulatory factor (Tic22) (2); Protein translocation > chloroplast > inner envelope TIC translocation system > TOC-TIC interconnecting protein (Tic236) (1)
